Chromatin organisation > nucleosome remodeling > SWI/SNF chromatin remodeling complexes > core modules > component ARP7
Setaria viridis, MapMan bin assignment (PLAZA 5.0)

Identifier: 12.4.1.1.4
Parent bin: Chromatin organisation > nucleosome remodeling > SWI/SNF chromatin remodeling complexes > core modules

Genes assigned to this bin (1):
- LOC117839708 (actin-related protein 7)
